Pathway: Epithelial cell signaling in Helicobacter pylori infection - Phyllostomus hastatus (greater spear-nosed bat)
KEGG pathway phas05120
Organism: Phyllostomus hastatus (greater spear-nosed bat) (Eukaryotes > Animals > Mammals > Chiroptera)
Projected from a reference pathway through KEGG orthologs, so not all of it need apply to this organism.
Class: Human Diseases > Infectious disease: bacterial

Interactions and regulation (reference wiring, genes placed by orthology):
F11R group (F11R, JAM2, JAM3, IGSF5) binds 123809588 [TJP1].
ADAM17 activates HBEGF.
HBEGF activates EGFR.
CXCL8/123831253 [IL8] activates CXCR1/123810472 [CXCR2]/123829677 [CXCR2].
CXCR1/123810472 [CXCR2]/123829677 [CXCR2] acts indirectly on ADAM10.
ADAM10 activates HBEGF.
CSK inhibits SRC/LYN.
PAK1/123825630 [PAK1] activates MAP3K14.
PAK1/123825630 [PAK1] acts indirectly on MAP2K4 (phosphorylation).
MAP3K14 activates the complex of CHUK + IKBKG + IKBKB by phosphorylation.
MAP2K4 activates MAPK10/MAPK9/MAPK8 by phosphorylation.
MAPK10/MAPK9/MAPK8 activates JUN.
JUN induces expression of CXCL8/123831253 [IL8] and 123831057 [CXCL1_2_3]/123831238 [CXCL1_2_3].
CHUK phosphorylates NFKBIA.
NFKBIA dissociates from NFKB1/RELA.
NFKB1/RELA induces expression of CCL5, 123831057 [CXCL1_2_3]/123831238 [CXCL1_2_3] and CXCL8/123831253 [IL8].
IKBKB phosphorylates NFKBIA.
MAPK12 group (MAPK12, MAPK11, MAPK13, MAPK14) induces expression of CXCL8/123831253 [IL8] and 123831057 [CXCL1_2_3]/123831238 [CXCL1_2_3].
PTPRZ1 acts indirectly on GIT1 (phosphorylation).
NOD1 acts indirectly on NFKB1/RELA.
ATP6V1H group (ATP6V1H, ATP6V1A, ATP6V0D1, ATP6V0D2, ATP6V1B1, ATP6V1B2, ATP6V1C2, ATP6V1C1, ATP6V1D, ATP6V1E2, ATP6V1E1, ATP6V1F, ATP6V1G2, ATP6V1G1, ATP6V1G3, ATP6V0E1, ATP6V0E2, ATP6V0A1, ATP6V0A2, TCIRG1, ATP6V0A4, ATP6V0C, ATP6V0B, ATP6AP1, 123825835 [ATPeV1D], 123823648 [ATPeV0E]) is linked to H+ (relation type not given).

Genes:
PLCG1 (123814793): 1-phosphatidylinositol 4,5-bisphosphate phosphodiesterase gamma-1 isoform X1 [K01116; EC 3.1.4.11]
ATP6V1H (123825842): V-type proton ATPase subunit H isoform X1 [K02144]
ATP6V1A (123827197): V-type proton ATPase catalytic subunit A [K02145; EC 7.1.2.2]
ATP6V0D1 (123806009): V-type proton ATPase subunit d 1 [K02146]
ATP6V0D2 (123825792): V-type proton ATPase subunit d 2 [K02146]
ATP6V1B1 (123812130): V-type proton ATPase subunit B, kidney isoform [K02147]
ATP6V1B2 (123828302): V-type proton ATPase subunit B, brain isoform [K02147]
ATP6V1C2 (123822440): V-type proton ATPase subunit C 2 isoform X1 [K02148]
ATP6V1C1 (123833336): V-type proton ATPase subunit C 1 [K02148]
ATP6V1D (123808179): V-type proton ATPase subunit D [K02149]
123825835: V-type H+-transporting ATPase subunit D [K02149]
ATP6V1E2 (123811988): V-type proton ATPase subunit E 2 [K02150]
ATP6V1E1 (123818772): V-type proton ATPase subunit E 1 [K02150]
ATP6V1F (123829776): V-type proton ATPase subunit F [K02151]
ATP6V1G2 (123810386): V-type proton ATPase subunit G 2 [K02152]
ATP6V1G1 (123820229): V-type proton ATPase subunit G 1 [K02152]
ATP6V1G3 (123833454): V-type proton ATPase subunit G 3 [K02152]
ATP6V0E1 (123811451): V-type proton ATPase subunit e 1 [K02153]
ATP6V0E2 (123815666): V-type proton ATPase subunit e 2 [K02153]
123823648: V-type H+-transporting ATPase subunit e [K02153]
ATP6V0A1 (123817513): V-type proton ATPase 116 kDa subunit a1 isoform X1 [K02154]
ATP6V0A2 (123822711): V-type proton ATPase 116 kDa subunit a2 [K02154]
TCIRG1 (123829473): V-type proton ATPase 116 kDa subunit a3 [K02154]
ATP6V0A4 (123829785): V-type proton ATPase 116 kDa subunit a isoform X1 [K02154]
ATP6V0C (123807241): V-type proton ATPase 16 kDa proteolipid subunit [K02155]
CASP3 (123807416): caspase-3 [K02187; EC 3.4.22.56]
NFKB1 (123806785): nuclear factor NF-kappa-B p105 subunit isoform X1 [K02580]
ATP6V0B (123831825): V-type proton ATPase 21 kDa proteolipid subunit [K03661]
ATP6AP1 (123823132): V-type proton ATPase subunit S1 [K03662]
CXCR1 (123828742): LOW QUALITY PROTEIN: C-X-C chemokine receptor type 1 [K04175]
EGFR (123811124): epidermal growth factor receptor isoform X1 [K04361; EC 2.7.10.1]
RAC1 (123810462): ras-related C3 botulinum toxin substrate 1 [K04392]
CDC42 (123831835): cell division control protein 42 homolog isoform X1 [K04393]
PAK1 (123805534): serine/threonine-protein kinase PAK 1 [K04409; EC 2.7.11.1]
123825630: LOW QUALITY PROTEIN: serine/threonine-protein kinase PAK 1-like [K04409; EC 2.7.11.1]
MAP2K4 (123809359): dual specificity mitogen-activated protein kinase kinase 4 isoform X1 [K04430; EC 2.7.12.2]
MAPK10 (123806902): mitogen-activated protein kinase 10 isoform X1 [K04440; EC 2.7.11.24]
MAPK9 (123807193): mitogen-activated protein kinase 9 isoform X1 [K04440; EC 2.7.11.24]
MAPK8 (123820887): mitogen-activated protein kinase 8 isoform X1 [K04440; EC 2.7.11.24]
MAPK12 (123816206): mitogen-activated protein kinase 12 [K04441; EC 2.7.11.24]
MAPK11 (123816247): mitogen-activated protein kinase 11 isoform X1 [K04441; EC 2.7.11.24]
MAPK13 (123822258): mitogen-activated protein kinase 13 [K04441; EC 2.7.11.24]
MAPK14 (123822259): mitogen-activated protein kinase 14 isoform X1 [K04441; EC 2.7.11.24]
JUN (123831409): transcription factor AP-1 [K04448]
MAP3K14 (123817083): mitogen-activated protein kinase kinase kinase 14 [K04466; EC 2.7.11.25]
CHUK (123828668): inhibitor of nuclear factor kappa-B kinase subunit alpha isoform X1 [K04467; EC 2.7.11.10]
NFKBIA (123825207): NF-kappa-B inhibitor alpha [K04734]
RELA (123829518): transcription factor p65 [K04735]
123810472: C-X-C chemokine receptor type 2-like [K05050]
123829677: C-X-C chemokine receptor type 2-like [K05050]
MET (123824375): hepatocyte growth factor receptor isoform X1 [K05099; EC 2.7.10.1]
123831057: growth-regulated protein homolog [K05505]
123831238: growth-regulated protein homolog [K05505]
123809588: tight junction protein ZO-1 isoform X1 [K05701]
SRC (123814829): proto-oncogene tyrosine-protein kinase Src isoform X1 [K05704; EC 2.7.10.2]
CSK (123825267): tyrosine-protein kinase CSK isoform X1 [K05728; EC 2.7.10.4]
GIT1 (123817221): ARF GTPase-activating protein GIT1 isoform X1 [K05737]
LYN (123833051): tyrosine-protein kinase Lyn isoform X1 [K05854; EC 2.7.10.2]
PLCG2 (123805718): 1-phosphatidylinositol 4,5-bisphosphate phosphodiesterase gamma-2 [K05859; EC 3.1.4.11]
ADAM17 (123822573): disintegrin and metalloproteinase domain-containing protein 17 [K06059; EC 3.4.24.86]
F11R (123818464): junctional adhesion molecule A [K06089]
ADAM10 (123808151): disintegrin and metalloproteinase domain-containing protein 10 [K06704; EC 3.4.24.81]
JAM2 (123827469): junctional adhesion molecule B isoform X1 [K06735]
JAM3 (123832611): junctional adhesion molecule C [K06785]
IGSF5 (123828008): immunoglobulin superfamily member 5 isoform X1 [K06786]
IKBKB (123807522): inhibitor of nuclear factor kappa-B kinase subunit beta isoform X1 [K07209; EC 2.7.11.10]
IKBKG (123823081): NF-kappa-B essential modulator isoform X1 [K07210]
PTPN11 (123820995): tyrosine-protein phosphatase non-receptor type 11 isoform X1 [K07293; EC 3.1.3.48]
PTPRZ1 (123824523): receptor-type tyrosine-protein phosphatase zeta isoform X1 [K08114; EC 3.1.3.48]
HBEGF (123806596): proheparin-binding EGF-like growth factor isoform X1 [K08523]
NOD1 (123811994): nucleotide-binding oligomerization domain-containing protein 1 [K08727]
CXCL8 (123831231): interleukin-8 [K10030]
123831253: C-X-C motif chemokine 15-like [K10030]
CCL5 (123817355): C-C motif chemokine 5 [K12499]
